Asparagine biosynthesis in Hoylesella buccalis FDAARGOS 1588

Genome GCF_020735565.1 (Bacteroidota); 1 of 2 orthologous groups present.

- AsnA, Asparagine synthetase A (COG2502; EC 6.3.1.1): LK429_RS01585 (WP_227207683.1, 345 aa)
  L-aspartate + NH4(+) + ATP = L-asparagine + AMP + diphosphate + H(+)
Not found in this genome: AsnB (COG0367)
